Glyoxylate and dicarboxylate metabolism in Hungatella effluvii (metagenomic species pangenome msp_0024)
Subsystem of Gut microbiome atlas model msp_0024, a genome-scale metabolic model of Hungatella effluvii (metagenomic species pangenome msp_0024). It holds 14 reactions.
The model file names no subsystems; reactions are grouped by the subsystem or pathway that their identifiers have in BiGG, VMH, KEGG or MetaCyc, so a group may be only a fragment of its pathway.

reaction | equation | compartment | EC | gene rule | PMID
rxn00006: hydrogen-peroxide:hydrogen-peroxide oxidoreductase | 2 H2O2 => 2 H2O + O2 | cytosol | 1.11.1.6 | - | -
rxn00245: (R,R)-Tartrate hydro-lyase | Tartrate => H2O + Oxaloacetate | cytosol | 4.2.1.32, 4.2.1.81 | - | -
rxn00328: 4-Hydroxy-2-oxoglutarate glyoxylate-lyase | 4-Hydroxy-2-oxoglutarate => Pyruvate + Glyoxalate | cytosol | 4.1.3.16, 4.1.1.3, 4.1.2.14 | - | -
rxn00324: Glycolate:NADP+ oxidoreductase | NADPH + Glyoxalate + H+ => NADP + Glycolate | cytosol | 1.1.1.79, 1.1.1.26 | - | -
rxn00333: (S)-2-Hydroxy-acid:oxygen 2-oxidoreductase | O2 + Glycolate => H2O2 + Glyoxalate | cytosol | 1.1.3.15 | - | -
rxn00512: Glycolate:NAD+ oxidoreductase | NADH + Glyoxalate + H+ => NAD + Glycolate | cytosol | 1.1.1.26, 1.1.1.29 | - | -
rxn00371: Formate:NAD+ oxidoreductase | NAD + Formate => NADH + CO2 | cytosol | 1.2.1.2 | - | -
rxn00908: glycine synthase | NAD + Glycine + Tetrahydrofolate <=> NADH + CO2 + NH3 + 5-10-Methylenetetrahydrofolate | cytosol | 2.1.2.10 | - | -
rxn00980: 2-Phosphoglycolate phosphohydrolase | H2O + 2-Phosphoglycolate => Phosphate + H+ + Glycolate | cytosol | 3.1.3.18 | - | -
rxn01015: Hydroxypyruvate ketol-isomerase | Hydroxypyruvate <=> Tartronate semialdehyde | cytosol | 5.3.1.22 | - | -
rxn01280: (R)-Glycerate:NAD+ oxidoreductase | NADH + H+ + Tartronate semialdehyde => NAD + Glycerate | cytosol | 1.1.1.60 | - | -
rxn01281: (R)-Glycerate:NADP+ oxidoreductase | NADPH + H+ + Tartronate semialdehyde => NADP + Glycerate | cytosol | 1.1.1.60 | - | -
rxn01305: Glycol:NAD+ oxidoreductase | NAD + 1,2-Ethanediol <=> NADH + H+ + Glycolaldehyde | cytosol | 1.1.1.77 | - | -
rxn12822: L-Glutamate:ferredoxin oxidoreductase (transaminating) | 2-Oxoglutarate + L-Glutamine + 2 H+ + 2 Reducedferredoxin => 2 L-Glutamate + 2 Oxidizedferredoxin | cytosol | 1.4.7.1 | - | -